Organism: Rhizobium giardinii. Proteins placed by automatic annotation (unreviewed entries).

Sub-pathway: N(2)-acetyl-L-ornithine from L-glutamate
Step 1 of 4: amino-acid N-acetyltransferase (EC 2.3.1.1); glutamate N-acetyltransferase (EC 2.3.1.35). Genes: argJ (GGD55_001843, A0A7W8UAE4)
  L-glutamate + acetyl-CoA = N-acetyl-L-glutamate + CoA + H(+) [RHEA:24292]
  N(2)-acetyl-L-ornithine + L-glutamate = N-acetyl-L-glutamate + L-ornithine [RHEA:15349]
Step 2 of 4: acetylglutamate kinase (EC 2.7.2.8). Genes: argB (GGD55_000314, A0A7W8U6I2)
  N-acetyl-L-glutamate + ATP = N-acetyl-L-glutamyl 5-phosphate + ADP [RHEA:14629]
Step 3 of 4: N-acetyl-gamma-glutamyl-phosphate reductase (EC 1.2.1.38). Genes: argC (GGD55_005097, A0A7W8XB49)
  N-acetyl-L-glutamate 5-semialdehyde + phosphate + NADP(+) = N-acetyl-L-glutamyl 5-phosphate + NADPH + H(+) [RHEA:21588]
Step 4 of 4: acetylornithine transaminase (EC 2.6.1.11). Genes: argD (GGD55_000382, A0A7W8X6J2)
  N(2)-acetyl-L-ornithine + 2-oxoglutarate = N-acetyl-L-glutamate 5-semialdehyde + L-glutamate [RHEA:18049]

Sub-pathway: carbamoyl phosphate from bicarbonate
Step 1 of 1: carbamoyl-phosphate synthase (glutamine-hydrolyzing) (EC 6.3.5.5). Genes: carA (GGD55_000850, A0A7W8U7B6)
  hydrogencarbonate + L-glutamine + 2 ATP + H2O = carbamoyl phosphate + L-glutamate + 2 ADP + phosphate + 2 H(+) [RHEA:18633]
  L-glutamine + H2O = L-glutamate + NH4(+) [RHEA:15889]
Step 1 of 1: carbamoyl-phosphate synthase (glutamine-hydrolyzing) (EC 6.3.5.5); carbamoyl-phosphate synthase (ammonia) (EC 6.3.4.16). Genes: carB (GGD55_000864, A0A7W8U7J7)
  hydrogencarbonate + L-glutamine + 2 ATP + H2O = carbamoyl phosphate + L-glutamate + 2 ADP + phosphate + 2 H(+) [RHEA:18633]
  hydrogencarbonate + NH4(+) + 2 ATP = carbamoyl phosphate + 2 ADP + phosphate + 2 H(+) [RHEA:18029]

Sub-pathway: L-arginine from L-ornithine and carbamoyl phosphate
Step 2 of 3: argininosuccinate synthase (EC 6.3.4.5). Genes: argG (GGD55_003408, A0A7W8UDU8)
  L-citrulline + L-aspartate + ATP = 2-(N(omega)-L-arginino)succinate + AMP + diphosphate + H(+) [RHEA:10932]
Step 3 of 3: argininosuccinate lyase (EC 4.3.2.1). Genes: argH (GGD55_001884, A0A7W8X6G2)
  2-(N(omega)-L-arginino)succinate = fumarate + L-arginine [RHEA:24020]

Pathway: L-arginine biosynthesis (amino-acid biosynthesis) in Rhizobium giardinii.
